Chromatin organisation > nucleosome remodeling > ISWI chromatin remodeling complexes > ISWI-CRA complex > component FHA
Calamus simplicifolius, MapMan bin assignment (PLAZA 5.0)

Identifier: 12.4.2.3.3
Parent bin: Chromatin organisation > nucleosome remodeling > ISWI chromatin remodeling complexes > ISWI-CRA complex

Genes assigned to this bin (3):
- CALSI_Maker00008414
- CALSI_Maker00008994
- CALSI_Maker00014163
